Clusters of the STRING functional association network
Organism: Gossypium raimondii
Each line gives the genes, then the name.

A0A0D2RX33, A0A0D2T4Y4, A0A0D2T5J7, A0A0D2THW9, A0A0D2VPK4 -> Mixed, incl. MCAfunc domain, and Extrinsic component of plasma membrane
A0A0D2LTC8, A0A0D2PTL5, A0A0D2T6X3, A0A0D2TJP7, A0A0D2U5G1 -> Mixed, incl. Domain of unknown function DUF220, and Mammalian uncoordinated homology 13, domain 2
A0A0D2N553, A0A0D2PZS6, A0A0D2QF69, A0A0D2R3T2, A0A0D2R919, A0A0D2RK25, A0A0D2S8Z7, A0A0D2SXY3, A0A0D2T7F8, A0A0D2TWF3, A0A0D2U9D5, A0A0D2U9R3 -> Mixed, incl. Domain of unknown function DUF220, and Protein RETICULATA-related
A0A0D2N553, A0A0D2QF69, A0A0D2R919, A0A0D2RK25, A0A0D2S8Z7, A0A0D2U9D5, A0A0D2U9R3 -> Mixed, incl. Domain of unknown function DUF220, and Starch grain
A0A0D2QWN5, A0A0D2QYR2, A0A0D2R0C5, A0A0D2SC54, A0A0D2SDI0, A0A0D2V1N3 -> Mixed, incl. ELO family, and S-adenosyl-L-methionine transport
A0A0D2NFF7, A0A0D2NUP2, A0A0D2P019, A0A0D2QTH1, A0A0D2QVD1, A0A0D2QVV1, A0A0D2QXU7, A0A0D2RF77, A0A0D2RRP7, A0A0D2T3S8, A0A0D2TYL5, A0A0D2U991 -> Mixed, incl. PDDEXK-like family of unknown function, and Protein of unknown function (DUF789)
A0A0D2P019, A0A0D2QVV1, A0A0D2RF77, A0A0D2T3S8, A0A0D2TYL5, A0A0D2U991 -> Mixed, incl. S-adenosyl-L-methionine transport, and PDDEXK-like family of unknown function
A0A0D2N2X7, A0A0D2QJQ2, A0A0D2QMP3, A0A0D2QSQ3, A0A0D2R4A2, A0A0D2RTP2, A0A0D2SMA9, A0A0D2T2Y6, A0A0D2UCL7, A0A0D2UVQ1, A0A0D2UZG4 -> Mixed, incl. Glycine-rich domain-containing protein-like, and Cleavage inducing molecular chaperone
A0A0D2QJQ2, A0A0D2QMP3, A0A0D2QSQ3, A0A0D2SMA9, A0A0D2UZG4 -> Mixed, incl. Glycine-rich domain-containing protein-like, and RNA polymerase III core binding
A0A0D2LTH1, A0A0D2M2K6, A0A0D2MJ78, A0A0D2N4F2, A0A0D2N5X5, A0A0D2NDN5, A0A0D2NMT4, A0A0D2NR73, A0A0D2P536, A0A0D2PJM4, A0A0D2PKA7, A0A0D2PW15, A0A0D2Q8T2, A0A0D2Q9L4, A0A0D2QJN3, A0A0D2QV55, A0A0D2QYT2, A0A0D2R2A1, A0A0D2R522, A0A0D2RAV7, A0A0D2RD79, A0A0D2RDH1, A0A0D2RRC6, A0A0D2RTI0, A0A0D2S4G0, A0A0D2S562, A0A0D2SKK6, A0A0D2T1Z2, A0A0D2T294, A0A0D2TK15, A0A0D2TW23, A0A0D2U350, A0A0D2U3L8, A0A0D2U8U2, A0A0D2U8W8, A0A0D2UBK8, A0A0D2UMB0, A0A0D2UN11, A0A0D2V196, A0A0D2V375, A0A0D2VBB5, A0A0D2VEF2, A0A0D2VGG4, A0A0D2VGZ1, A0A0D2VIV5, A0A0D2VQ00, A0A0D2VSN6, A0A0D2VYT4 -> Mostly uncharacterized, incl. LAZY family, and AT-rich interactive domain-containing protein 4
A0A0D2LTH1, A0A0D2M2K6, A0A0D2MJ78, A0A0D2N4F2, A0A0D2N5X5, A0A0D2NDN5, A0A0D2NMT4, A0A0D2NR73, A0A0D2P536, A0A0D2PJM4, A0A0D2PKA7, A0A0D2Q8T2, A0A0D2Q9L4, A0A0D2QJN3, A0A0D2QV55, A0A0D2QYT2, A0A0D2R2A1, A0A0D2R522, A0A0D2RAV7, A0A0D2RD79, A0A0D2RDH1, A0A0D2RTI0, A0A0D2S4G0, A0A0D2S562, A0A0D2SKK6, A0A0D2T1Z2, A0A0D2T294, A0A0D2TK15, A0A0D2TW23, A0A0D2U3L8, A0A0D2U8U2, A0A0D2U8W8, A0A0D2UN11, A0A0D2V196, A0A0D2V375, A0A0D2VBB5, A0A0D2VGG4, A0A0D2VIV5, A0A0D2VQ00, A0A0D2VSN6, A0A0D2VYT4 -> Mostly uncharacterized, incl. LAZY family, and AT-rich interactive domain-containing protein 4
A0A0D2LTH1, A0A0D2M2K6, A0A0D2MJ78, A0A0D2N4F2, A0A0D2NDN5, A0A0D2NMT4, A0A0D2NR73, A0A0D2P536, A0A0D2PJM4, A0A0D2PKA7, A0A0D2Q8T2, A0A0D2QJN3, A0A0D2QV55, A0A0D2R2A1, A0A0D2R522, A0A0D2RAV7, A0A0D2RDH1, A0A0D2RTI0, A0A0D2S4G0, A0A0D2S562, A0A0D2T1Z2, A0A0D2TK15, A0A0D2TW23, A0A0D2U3L8, A0A0D2U8U2, A0A0D2U8W8, A0A0D2UN11, A0A0D2V375, A0A0D2VBB5, A0A0D2VIV5, A0A0D2VQ00, A0A0D2VSN6 -> Mostly uncharacterized, incl. LAZY family, and AT-rich interactive domain-containing protein 4
A0A0D2LTH1, A0A0D2M2K6, A0A0D2MJ78, A0A0D2N4F2, A0A0D2NDN5, A0A0D2NMT4, A0A0D2PJM4, A0A0D2PKA7, A0A0D2Q8T2, A0A0D2QJN3, A0A0D2QV55, A0A0D2R2A1, A0A0D2R522, A0A0D2RAV7, A0A0D2RDH1, A0A0D2RTI0, A0A0D2S4G0, A0A0D2S562, A0A0D2T1Z2, A0A0D2TW23, A0A0D2U3L8, A0A0D2U8U2, A0A0D2UN11, A0A0D2V375, A0A0D2VBB5, A0A0D2VSN6 -> Mostly uncharacterized, incl. AT-rich interactive domain-containing protein 4, and Male germ cell nucleus
A0A0D2LTH1, A0A0D2M2K6, A0A0D2MJ78, A0A0D2N4F2, A0A0D2NDN5, A0A0D2PJM4, A0A0D2QV55, A0A0D2R2A1, A0A0D2R522, A0A0D2RAV7, A0A0D2RDH1, A0A0D2RTI0, A0A0D2U8U2, A0A0D2V375, A0A0D2VBB5 -> Mixed, incl. Male germ cell nucleus, and AT-rich interactive domain-containing protein 4
A0A0D2LTH1, A0A0D2M2K6, A0A0D2MJ78, A0A0D2NDN5, A0A0D2PJM4, A0A0D2QV55, A0A0D2RDH1, A0A0D2RTI0, A0A0D2V375, A0A0D2VBB5 -> Mixed, incl. Male germ cell nucleus, and Chalcone isomerase like
A0A0D2LTH1, A0A0D2NDN5, A0A0D2QV55, A0A0D2RDH1, A0A0D2RTI0 -> Mixed, incl. Male germ cell nucleus, and AT-rich interactive domain-containing protein 4
A0A0D2M2K6, A0A0D2MJ78, A0A0D2PJM4, A0A0D2V375, A0A0D2VBB5 -> Mixed, incl. Male germ cell nucleus, and Chalcone isomerase like
A0A0D2N4F2, A0A0D2R2A1, A0A0D2R522, A0A0D2RAV7, A0A0D2U8U2 -> Mixed, incl. AT-rich interactive domain-containing protein 4, and Positive regulation of cell growth
A0A0D2PKA7, A0A0D2QJN3, A0A0D2U3L8, A0A0D2UN11, A0A0D2VSN6 -> Mixed, incl. Pentatricopeptide repeat-containing protein BIR6-like, and N-glycan antennae elongation in the medial/trans-Golgi
A0A0D2NR73, A0A0D2P536, A0A0D2TK15, A0A0D2U8W8, A0A0D2VIV5, A0A0D2VQ00 -> LAZY family, and Unstructured region between BRX_N and BRX domain
A0A0D2MN97, A0A0D2MVD2, A0A0D2N6R9, A0A0D2NG26, A0A0D2NHE1, A0A0D2PG53, A0A0D2PL17, A0A0D2PL35, A0A0D2PN96, A0A0D2PPE2, A0A0D2PZG3, A0A0D2PZK7, A0A0D2Q2G9, A0A0D2QB66, A0A0D2QFU2, A0A0D2QH64, A0A0D2QIE7, A0A0D2QSZ1, A0A0D2QV41, A0A0D2QXZ2, A0A0D2R3T7, A0A0D2R5V4, A0A0D2R7K9, A0A0D2R9G6, A0A0D2R9H1, A0A0D2RAE8, A0A0D2RBB7, A0A0D2REB3, A0A0D2RFW1, A0A0D2RH61, A0A0D2S968, A0A0D2SBD7, A0A0D2SBM4, A0A0D2SCV6, A0A0D2SDY4, A0A0D2SGG7, A0A0D2SKW2, A0A0D2SP81, A0A0D2SWG6, A0A0D2T426, A0A0D2T6A7, A0A0D2TI94, A0A0D2TM57, A0A0D2TRG7, A0A0D2TTW6, A0A0D2TU65, A0A0D2UDK5, A0A0D2UIC9, A0A0D2UID8, A0A0D2UKE9, A0A0D2URT2, A0A0D2UV48, A0A0D2V5T0, A0A0D2VAF2, A0A0D2VAM3, A0A0D2VD46, A0A0D2VFP6, A0A0D2VUH1 -> Mixed, incl. Prp19 complex, and Spliceosomal conformational changes to generate catalytic conformation
A0A0D2Q9L4, A0A0D2QYT2, A0A0D2T294, A0A0D2VGG4, A0A0D2VYT4 -> Mixed, incl. Response to monoamine, and G protein-coupled receptor binding
A0A0D2PW15, A0A0D2RRC6, A0A0D2UMB0, A0A0D2VEF2, A0A0D2VGZ1 -> Mixed, incl. Heavy-metal-associated, conserved site, and Xanthophyll biosynthetic process
A0A0D2QVL9, A0A0D2R3V9, A0A0D2RE81, A0A0D2S5K2, A0A0D2UBV7, A0A0D2W7X8 -> Mixed, incl. FAM175 family, and 5-adenylylsulfate reductase-like 5/7
A0A0D2MN97, A0A0D2MVD2, A0A0D2N6R9, A0A0D2NG26, A0A0D2NHE1, A0A0D2PG53, A0A0D2PL17, A0A0D2PL35, A0A0D2PN96, A0A0D2PPE2, A0A0D2PZG3, A0A0D2PZK7, A0A0D2Q2G9, A0A0D2QB66, A0A0D2QFU2, A0A0D2QH64, A0A0D2QIE7, A0A0D2QSZ1, A0A0D2QV41, A0A0D2QXZ2, A0A0D2R3T7, A0A0D2R5V4, A0A0D2R7K9, A0A0D2R9G6, A0A0D2R9H1, A0A0D2RAE8, A0A0D2RBB7, A0A0D2REB3, A0A0D2RFW1, A0A0D2S968, A0A0D2SBD7, A0A0D2SBM4, A0A0D2SCV6, A0A0D2SDY4, A0A0D2SGG7, A0A0D2SKW2, A0A0D2SP81, A0A0D2T426, A0A0D2T6A7, A0A0D2TI94, A0A0D2TM57, A0A0D2TRG7, A0A0D2TTW6, A0A0D2UDK5, A0A0D2UID8, A0A0D2URT2, A0A0D2UV48, A0A0D2V5T0, A0A0D2VAF2, A0A0D2VAM3, A0A0D2VD46, A0A0D2VFP6, A0A0D2VUH1 -> Mixed, incl. Prp19 complex, and Spliceosomal conformational changes to generate catalytic conformation
A0A0D2LRN0, A0A0D2N1Q8, A0A0D2N598, A0A0D2N7X9, A0A0D2NQP3, A0A0D2PES1, A0A0D2PIC1, A0A0D2PVZ1, A0A0D2Q0H3, A0A0D2Q2V8, A0A0D2Q4Z1, A0A0D2Q923, A0A0D2QHX8, A0A0D2QI65, A0A0D2R0G4, A0A0D2R0G9, A0A0D2RJU0, A0A0D2RSF2, A0A0D2RV74, A0A0D2S028, A0A0D2S741, A0A0D2SFF2, A0A0D2TWC9, A0A0D2U2H5, A0A0D2UAJ4, A0A0D2UX64, A0A0D2V4F3, A0A0D2V977 -> Mixed, incl. Heh2/Src1-like, and Transmembrane protein 128
A0A0D2LRN0, A0A0D2N1Q8, A0A0D2N598, A0A0D2N7X9, A0A0D2Q0H3, A0A0D2Q2V8, A0A0D2QHX8, A0A0D2QI65, A0A0D2R0G9, A0A0D2RSF2, A0A0D2S741, A0A0D2SFF2, A0A0D2V4F3 -> Mixed, incl. Transmembrane protein 128, and Vacuolar protein sorting-associated protein 13, DH-like domain
A0A0D2N1Q8, A0A0D2Q0H3, A0A0D2Q2V8, A0A0D2QHX8, A0A0D2R0G9, A0A0D2RSF2, A0A0D2S741, A0A0D2SFF2 -> Mixed, incl. Transmembrane protein 128, and Heh2/Src1-like
A0A0D2NQP3, A0A0D2PES1, A0A0D2PVZ1, A0A0D2Q4Z1, A0A0D2RV74, A0A0D2S028, A0A0D2TWC9, A0A0D2U2H5, A0A0D2UAJ4, A0A0D2UX64, A0A0D2V977 -> Mixed, incl. Heh2/Src1-like, and Protein IN CHLOROPLAST ATPASE BIOGENESIS
A0A0D2PES1, A0A0D2PVZ1, A0A0D2RV74, A0A0D2U2H5, A0A0D2UAJ4 -> Heh2/Src1-like, and Mitochondrial transcription
A0A0D2MN97, A0A0D2MVD2, A0A0D2N6R9, A0A0D2NHE1, A0A0D2PG53, A0A0D2PL17, A0A0D2PL35, A0A0D2PN96, A0A0D2PPE2, A0A0D2PZG3, A0A0D2PZK7, A0A0D2Q2G9, A0A0D2QB66, A0A0D2QFU2, A0A0D2QH64, A0A0D2QIE7, A0A0D2QSZ1, A0A0D2QV41, A0A0D2R3T7, A0A0D2R5V4, A0A0D2R7K9, A0A0D2R9G6, A0A0D2R9H1, A0A0D2RAE8, A0A0D2REB3, A0A0D2RFW1, A0A0D2S968, A0A0D2SBD7, A0A0D2SBM4, A0A0D2SCV6, A0A0D2SDY4, A0A0D2SGG7, A0A0D2SKW2, A0A0D2SP81, A0A0D2T426, A0A0D2T6A7, A0A0D2TI94, A0A0D2TM57, A0A0D2TRG7, A0A0D2TTW6, A0A0D2UDK5, A0A0D2URT2, A0A0D2UV48, A0A0D2V5T0, A0A0D2VAF2, A0A0D2VAM3, A0A0D2VFP6, A0A0D2VUH1 -> Mixed, incl. Prp19 complex, and Spliceosomal conformational changes to generate catalytic conformation
A0A0D2MN97, A0A0D2MVD2, A0A0D2N6R9, A0A0D2NHE1, A0A0D2PG53, A0A0D2PL17, A0A0D2PL35, A0A0D2PN96, A0A0D2PPE2, A0A0D2PZG3, A0A0D2PZK7, A0A0D2Q2G9, A0A0D2QB66, A0A0D2QFU2, A0A0D2QH64, A0A0D2QIE7, A0A0D2QSZ1, A0A0D2QV41, A0A0D2R3T7, A0A0D2R5V4, A0A0D2R7K9, A0A0D2R9G6, A0A0D2R9H1, A0A0D2RAE8, A0A0D2RFW1, A0A0D2S968, A0A0D2SBD7, A0A0D2SBM4, A0A0D2SCV6, A0A0D2SDY4, A0A0D2SGG7, A0A0D2SKW2, A0A0D2SP81, A0A0D2T426, A0A0D2TM57, A0A0D2TRG7, A0A0D2TTW6, A0A0D2UDK5, A0A0D2URT2, A0A0D2VAF2, A0A0D2VAM3, A0A0D2VFP6, A0A0D2VUH1 -> Mixed, incl. Prp19 complex, and Spliceosomal conformational changes to generate catalytic conformation
A0A0D2NKN2, A0A0D2QSU3, A0A0D2SJJ4, A0A0D2U7D8, A0A0D2UF24 -> Mixed, incl. Cellular response to hexose stimulus, and Ubiquitin-protein ligase E3A/B/C-like
A0A0D2MN97, A0A0D2NHE1, A0A0D2PL17, A0A0D2PL35, A0A0D2PN96, A0A0D2PPE2, A0A0D2PZK7, A0A0D2Q2G9, A0A0D2QB66, A0A0D2QFU2, A0A0D2QH64, A0A0D2QIE7, A0A0D2QSZ1, A0A0D2QV41, A0A0D2R3T7, A0A0D2R5V4, A0A0D2R7K9, A0A0D2R9G6, A0A0D2RAE8, A0A0D2RFW1, A0A0D2S968, A0A0D2SBD7, A0A0D2SBM4, A0A0D2SCV6, A0A0D2SDY4, A0A0D2SGG7, A0A0D2SKW2, A0A0D2SP81, A0A0D2T426, A0A0D2TM57, A0A0D2TRG7, A0A0D2TTW6, A0A0D2UDK5, A0A0D2URT2, A0A0D2VAF2, A0A0D2VAM3, A0A0D2VFP6, A0A0D2VUH1 -> Mixed, incl. Prp19 complex, and Splicing factor Yju2
A0A0D2M3L1, A0A0D2M639, A0A0D2M7W8, A0A0D2NEQ5, A0A0D2NRB2, A0A0D2P5B5, A0A0D2PL98, A0A0D2PXB1, A0A0D2Q757, A0A0D2QSY4, A0A0D2QY80, A0A0D2R240, A0A0D2RDJ2, A0A0D2S2T5, A0A0D2S2W3, A0A0D2SDK3, A0A0D2SIN8, A0A0D2SMP0, A0A0D2STD1, A0A0D2T2H1, A0A0D2TRK0, A0A0D2U452, A0A0D2UGL9, A0A0D2V5F7 -> Mixed, incl. NAD+ nucleosidase activity, and Cell wall/vacuolar inhibitor of fructosidase
A0A0D2M3L1, A0A0D2M639, A0A0D2M7W8, A0A0D2NEQ5, A0A0D2NRB2, A0A0D2P5B5, A0A0D2PL98, A0A0D2PXB1, A0A0D2Q757, A0A0D2QSY4, A0A0D2RDJ2, A0A0D2S2W3, A0A0D2SDK3, A0A0D2SMP0, A0A0D2STD1, A0A0D2T2H1, A0A0D2UGL9, A0A0D2V5F7 -> Mixed, incl. Cell wall/vacuolar inhibitor of fructosidase, and Transferase family
A0A0D2M7W8, A0A0D2NEQ5, A0A0D2NRB2, A0A0D2P5B5, A0A0D2PL98, A0A0D2PXB1, A0A0D2Q757, A0A0D2QSY4, A0A0D2RDJ2, A0A0D2S2W3, A0A0D2STD1, A0A0D2UGL9, A0A0D2V5F7 -> Mostly uncharacterized, incl. Cell wall/vacuolar inhibitor of fructosidase, and NAD+ nucleosidase activity
A0A0D2M7W8, A0A0D2PL98, A0A0D2Q757, A0A0D2UGL9, A0A0D2V5F7 -> Mixed, incl. Cell wall/vacuolar inhibitor of fructosidase, and Weak chloroplast movement under blue light
A0A0D2MN97, A0A0D2NHE1, A0A0D2PPE2, A0A0D2PZK7, A0A0D2QFU2, A0A0D2QH64, A0A0D2QIE7, A0A0D2R3T7, A0A0D2R7K9, A0A0D2RAE8, A0A0D2RFW1, A0A0D2SBD7, A0A0D2SBM4, A0A0D2SCV6, A0A0D2SGG7, A0A0D2SKW2, A0A0D2T426, A0A0D2TM57, A0A0D2TRG7, A0A0D2TTW6, A0A0D2VAF2, A0A0D2VAM3, A0A0D2VFP6 -> Prp19 complex, and WWE domain
A0A0D2MN97, A0A0D2NHE1, A0A0D2PPE2, A0A0D2PZK7, A0A0D2QH64, A0A0D2R3T7, A0A0D2RFW1, A0A0D2SBD7, A0A0D2SBM4, A0A0D2SCV6, A0A0D2SGG7, A0A0D2SKW2, A0A0D2T426, A0A0D2TM57, A0A0D2TRG7, A0A0D2TTW6, A0A0D2VAF2, A0A0D2VFP6 -> Prp19 complex, and WWE domain
